One subsystem of EMBL GEMs Acholeplasma oculi, a genome-scale metabolic model of Acholeplasma oculi: 3 reactions and 2 genes.
The model file names no subsystems; reactions are grouped by the subsystem or pathway that their identifiers have in BiGG, VMH, KEGG or MetaCyc, so a group may be only a fragment of its pathway.

- Acetyl-CoA + 23 H+ + 8 Malonyl-CoA + 16 NADPH => 8 CO2 + 9 CoA + 7 H2O + 16 NADP+ + Octadecanoate (n-C18:0) in the cytosol. B-ketoacyl synthetase (octadecanoate) (EC 2.3.1.41), encoded by WP_045749196.1 and WP_045749200.1.
- Acetyl-CoA + 22 H+ + 8 Malonyl-CoA + 15 NADPH => 8 CO2 + 9 CoA + 7 H2O + 15 NADP+ + Octadecenoate (n-C18:1) in the cytosol. B-ketoacyl synthetase (n-C18:1), encoded by WP_045749196.1 and WP_045749200.1.
- Acetyl-CoA + 19 H+ + 7 Malonyl-CoA + 13 NADPH => 7 CO2 + 8 CoA + 6 H2O + Hexadecenoate (n-C16:1) + 13 NADP+ in the cytosol. B-ketoacyl synthetase (n-C16:1), encoded by WP_045749196.1 and WP_045749200.1.

Genes: WP_045749196.1, WP_045749200.1

Subsystem: Fatty acid synthesis